Acetyl-CoA biosynthesis in Hyphomicrobium facile

Class: Metabolic intermediate biosynthesis. Proteins placed by automatic annotation (unreviewed entries).

Sub-pathway: acetyl-CoA from acetate
Step 1 of 2: acetate kinase (EC 2.7.2.1). Genes: ackA (SAMN04488557_0329, A0A1I7MUM8), ackA (SAMN04488557_3587, A0A1I7NU84)
  acetate + ATP = acetyl phosphate + ADP [RHEA:11352]
